MapMan bin: Lipid metabolism > sphingolipid biosynthesis > glycosylinositol phosphorylceramide (GIPC) biosynthesis
Species: Triticum turgidum
Database: MapMan bin assignment (PLAZA 5.0)
Identifier: 5.4.14
Parent bin: Lipid metabolism > sphingolipid biosynthesis
Child terms with annotated genes: Lipid metabolism > sphingolipid biosynthesis > glycosylinositol phosphorylceramide (GIPC) biosynthesis > inositol phosphorylceramide synthase (IPCS) (4); Lipid metabolism > sphingolipid biosynthesis > glycosylinositol phosphorylceramide (GIPC) biosynthesis > inositol phosphorylceramide glucuronosyltransferase (IPUT1) (4); Lipid metabolism > sphingolipid biosynthesis > glycosylinositol phosphorylceramide (GIPC) biosynthesis > GIPC mannosyltransferase (GMT1) (2); Lipid metabolism > sphingolipid biosynthesis > glycosylinositol phosphorylceramide (GIPC) biosynthesis > GIPC N-acetylglucosamine transferase (GINT1) (3)

Lipid metabolism > sphingolipid biosynthesis > glycosylinositol phosphorylceramide (GIPC) biosynthesis > inositol phosphorylceramide synthase (IPCS) (4):
TRITD3Av1G223580, TRITD3Bv1G205940, TRITD1Bv1G159810, TRITD1Av1G174110

Lipid metabolism > sphingolipid biosynthesis > glycosylinositol phosphorylceramide (GIPC) biosynthesis > inositol phosphorylceramide glucuronosyltransferase (IPUT1) (4):
TRITD2Bv1G188210, TRITD6Bv1G134450, TRITD2Av1G225710, TRITD6Av1G143110

Lipid metabolism > sphingolipid biosynthesis > glycosylinositol phosphorylceramide (GIPC) biosynthesis > GIPC mannosyltransferase (GMT1) (2):
TRITD7Av1G223550, TRITD7Bv1G174530

Lipid metabolism > sphingolipid biosynthesis > glycosylinositol phosphorylceramide (GIPC) biosynthesis > GIPC N-acetylglucosamine transferase (GINT1) (3):
TRITD1Av1G204690 TRITD4Av1G199110 TRITD4Bv1G007960
